# Carbohydrate metabolism > starch metabolism > biosynthesis > starch synthase activities

Organism: Chlamydomonas reinhardtii
Source: MapMan bin assignment (PLAZA 5.0)

Carbohydrate metabolism > starch metabolism > biosynthesis > starch synthase activities > starch synthase (SSII) (1):
CHLRE_03g185250v5

Carbohydrate metabolism > starch metabolism > biosynthesis > starch synthase activities > starch synthase (SSIII) (2):
CHLRE_06g282000v5, CHLRE_13g579598v5

Carbohydrate metabolism > starch metabolism > biosynthesis > starch synthase activities > granule-bound starch (amylose) synthase (1):
CHLRE_17g721500v5

Carbohydrate metabolism > starch metabolism > biosynthesis > starch synthase activities > amylose biosynthesis regulatory scaffold protein (1):
- CHLRE_09g387100v5 (uncharacterized protein)

Identifier: 3.2.2.4
Parent bin: Carbohydrate metabolism > starch metabolism > biosynthesis
Child terms with annotated genes: Carbohydrate metabolism > starch metabolism > biosynthesis > starch synthase activities > starch synthase (SSII) (1); Carbohydrate metabolism > starch metabolism > biosynthesis > starch synthase activities > starch synthase (SSIII) (2); Carbohydrate metabolism > starch metabolism > biosynthesis > starch synthase activities > granule-bound starch (amylose) synthase (1); Carbohydrate metabolism > starch metabolism > biosynthesis > starch synthase activities > amylose biosynthesis regulatory scaffold protein (1)
